Aminoacyl-tRNA biosynthesis - Shigella boydii CDC 3083-94 (serotype 18)
KEGG pathway sbc00970
Organism: Shigella boydii CDC 3083-94 (serotype 18) (Prokaryotes > Bacteria > Enterobacteria > Shigella)
Genes are placed on KEGG's reference pathway by orthology. The organism may not use every step.
Class: Genetic Information Processing > Translation

Reactions
* L-Tyrosine => L-Tyrosyl-tRNA(Tyr). ATP + L-Tyrosine + tRNA(Tyr) <=> AMP + Diphosphate + L-Tyrosyl-tRNA(Tyr) (R02918, EC 6.1.1.1). Catalysed by tyrosyl-tRNA synthetase: tyrS (SbBS512_E1829).
* L-Alanine => L-Alanyl-tRNA. ATP + L-Alanine + tRNA(Ala) <=> AMP + Diphosphate + L-Alanyl-tRNA (R03038, EC 6.1.1.7). Catalysed by alanyl-tRNA synthetase: alaS (SbBS512_E3180).
* L-Arginine => L-Arginyl-tRNA(Arg). ATP + L-Arginine + tRNA(Arg) <=> AMP + Diphosphate + L-Arginyl-tRNA(Arg) (R03646, EC 6.1.1.19). Catalysed by arginyl-tRNA synthetase: argS (SbBS512_E2169).
* L-Asparagine => L-Asparaginyl-tRNA(Asn). ATP + L-Asparagine + tRNA(Asn) <=> AMP + Diphosphate + L-Asparaginyl-tRNA(Asn) (R03648, EC 6.1.1.22). Catalysed by asparaginyl-tRNA synthetase: asnS (SbBS512_E2388).
* L-Cysteine => L-Cysteinyl-tRNA(Cys). ATP + L-Cysteine + tRNA(Cys) <=> AMP + Diphosphate + L-Cysteinyl-tRNA(Cys) (R03650, EC 6.1.1.16). Catalysed by cysteinyl-tRNA synthetase: cysS (SbBS512_E0448).
* L-Glutamine => Glutaminyl-tRNA. ATP + L-Glutamine + tRNA(Gln) <=> AMP + Diphosphate + Glutaminyl-tRNA (R03652, EC 6.1.1.18). Catalysed by glutaminyl-tRNA synthetase: glnS (SbBS512_E0570).
* Glycine => Glycyl-tRNA(Gly). ATP + Glycine + tRNA(Gly) <=> AMP + Diphosphate + Glycyl-tRNA(Gly) (R03654, EC 6.1.1.14). Catalysed by glycyl-tRNA synthetase alpha chain: glyQ (SbBS512_E3965); glycyl-tRNA synthetase beta chain: glyS (SbBS512_E3966).
* L-Histidine => L-Histidyl-tRNA(His). ATP + L-Histidine + tRNA(His) <=> AMP + Diphosphate + L-Histidyl-tRNA(His) (R03655, EC 6.1.1.21). Catalysed by histidyl-tRNA synthetase: hisS (SbBS512_E2889).
* L-Isoleucine => L-Isoleucyl-tRNA(Ile). ATP + L-Isoleucine + tRNA(Ile) <=> AMP + Diphosphate + L-Isoleucyl-tRNA(Ile) (R03656, EC 6.1.1.5). Catalysed by isoleucyl-tRNA synthetase: ileS (SbBS512_E0030).
* L-Leucine => L-Leucyl-tRNA. ATP + L-Leucine + tRNA(Leu) <=> AMP + Diphosphate + L-Leucyl-tRNA (R03657, EC 6.1.1.4). Catalysed by leucyl-tRNA synthetase: leuS (SbBS512_E0609).
* L-Lysine => L-Lysyl-tRNA. ATP + L-Lysine + tRNA(Lys) <=> AMP + Diphosphate + L-Lysyl-tRNA (R03658, EC 6.1.1.6). Catalysed by lysyl-tRNA synthetase, class II: lysS (SbBS512_E3309).
* L-Methionine => L-Methionyl-tRNA. ATP + L-Methionine + tRNA(Met) <=> AMP + Diphosphate + L-Methionyl-tRNA (R03659, EC 6.1.1.10). Catalysed by methionyl-tRNA synthetase: metG (SbBS512_E0856).
* L-Methionyl-tRNA + 10-Formyltetrahydrofolate <=> Tetrahydrofolate + N-Formylmethionyl-tRNA (R03940, EC 2.1.2.9). Catalysed by methionyl-tRNA formyltransferase: fmt (SbBS512_E3672).
* L-Phenylalanine => L-Phenylalanyl-tRNA(Phe). ATP + L-Phenylalanine + tRNA(Phe) <=> AMP + Diphosphate + L-Phenylalanyl-tRNA(Phe) (R03660, EC 6.1.1.20). Catalysed by phenylalanyl-tRNA synthetase alpha chain: pheS (SbBS512_E1956); phenylalanyl-tRNA synthetase beta chain: pheT (SbBS512_E1955).
* L-Proline => L-Prolyl-tRNA(Pro). ATP + L-Proline + tRNA(Pro) <=> AMP + Diphosphate + L-Prolyl-tRNA(Pro) (R03661, EC 6.1.1.15). Catalysed by prolyl-tRNA synthetase: proS (SbBS512_E0188).
* L-Serine => L-Seryl-tRNA(Ser). ATP + L-Serine + tRNA(Ser) <=> AMP + Diphosphate + L-Seryl-tRNA(Ser) (R03662, EC 6.1.1.11). Catalysed by seryl-tRNA synthetase: serS (SbBS512_E2435).
* L-Threonine => L-Threonyl-tRNA(Thr). ATP + L-Threonine + tRNA(Thr) <=> AMP + Diphosphate + L-Threonyl-tRNA(Thr) (R03663, EC 6.1.1.3). Catalysed by threonyl-tRNA synthetase: thrS (SbBS512_E1961).
* L-Tryptophan => L-Tryptophanyl-tRNA(Trp). ATP + L-Tryptophan + tRNA(Trp) <=> AMP + Diphosphate + L-Tryptophanyl-tRNA(Trp) (R03664, EC 6.1.1.2). Catalysed by tryptophanyl-tRNA synthetase: trpS (SbBS512_E3761).
* L-Valine => L-Valyl-tRNA(Val). ATP + L-Valine + tRNA(Val) <=> AMP + Diphosphate + L-Valyl-tRNA(Val) (R03665, EC 6.1.1.9). Catalysed by valyl-tRNA synthetase: valS (SbBS512_E4823).
* L-Aspartate => L-Aspartyl-tRNA(Asp). tRNA(Asp) + L-Aspartate + ATP <=> L-Aspartyl-tRNA(Asp) + Diphosphate + AMP (R05577, EC 6.1.1.12). Catalysed by aspartyl-tRNA synthetase: aspS (SbBS512_E1106).
* L-Glutamate => L-Glutamyl-tRNA(Glu). tRNA(Glu) + L-Glutamate + ATP <=> L-Glutamyl-tRNA(Glu) + Diphosphate + AMP (R05578, EC 6.1.1.17). Catalysed by glutamyl-tRNA synthetase: gltX (SbBS512_E2779).
* L-Serine => L-Seryl-tRNA(Sec). ATP + L-Serine + tRNA(Sec) <=> AMP + Diphosphate + L-Seryl-tRNA(Sec) (R08218, EC 6.1.1.11). Catalysed by seryl-tRNA synthetase: serS.
* L-Seryl-tRNA(Sec) => L-Selenocysteinyl-tRNA(Sec). L-Seryl-tRNA(Sec) + Selenophosphoric acid <=> L-Selenocysteinyl-tRNA(Sec) + Orthophosphate (R08219, EC 2.9.1.1). Catalysed by L-seryl-tRNA(Ser) seleniumtransferase: selA (SbBS512_E4006).

Other genes on the map
* SbBS512_E2968: tRNA-Ala [K14218]
* SbBS512_E2969: tRNA-Ala [K14218]
* SbBS512_E0197: tRNA-Ala [K14218]
* SbBS512_E4459: tRNA-Ala [K14218]
* SbBS512_E4122: tRNA-Ala [K14218]
* SbBS512_E0241: tRNA-Arg [K14219]
* SbBS512_E0669: tRNA-Arg [K14219]
* SbBS512_E1864: tRNA-Arg [K14219]
* SbBS512_E1603: tRNA-Arg [K14219]
* SbBS512_E2498: tRNA-Arg [K14219]
* SbBS512_E2297: tRNA-Arg [K14219]
* SbBS512_E1396: tRNA-Arg [K14219]
* SbBS512_E4322: tRNA-Arg [K14219]
* SbBS512_E2608: tRNA-Arg [K14219]
* SbBS512_E2782: tRNA-Arg [K14219]
* SbBS512_E3303: tRNA-Arg [K14219]
* SbBS512_E3311: tRNA-Arg [K14219]
* SbBS512_E3402: tRNA-Arg [K14219]
* SbBS512_E1341: tRNA-OTHER [K14219]
* SbBS512_E2344: tRNA-OTHER [K14219]
* SbBS512_E1602: tRNA-OTHER [K14219]
* SbBS512_E0700: tRNA-Asn [K14220]
* SbBS512_E0768: tRNA-Asn [K14220]
* SbBS512_E0701: tRNA-Asn [K14220]
* SbBS512_E0877: tRNA-Asn [K14220]
* SbBS512_E0200: tRNA-Asp [K14221]
* SbBS512_E4324: tRNA-Asp [K14221]
* SbBS512_E0201: tRNA-Asp [K14221]
* SbBS512_E0984: tRNA-Cys [K14222]
* SbBS512_E0464: tRNA-Gln [K14223]
* SbBS512_E0578: tRNA-Gln [K14223]
* SbBS512_E0581: tRNA-Gln [K14223]
* SbBS512_E0580: tRNA-Gln [K14223]
* SbBS512_E3056: tRNA-Glu [K14224]
* SbBS512_E4502: tRNA-Glu [K14224]
* SbBS512_E4911: tRNA-Glu [K14224]
* SbBS512_E4327: tRNA-Glu [K14224]
* SbBS512_E0698: tRNA-Gly [K14225]
* SbBS512_E4695: tRNA-Gly [K14225]
* SbBS512_E3531: tRNA-Gly [K14225]
* SbBS512_E0992: tRNA-Gly [K14225]
* SbBS512_E4954: tRNA-Gly [K14225]
* SbBS512_E4953: tRNA-Gly [K14225]
* SbBS512_E2053: tRNA-OTHER [K14225]
* SbBS512_E4162: tRNA-His [K14226]
* SbBS512_E0196: tRNA-Ile [K14227]
* SbBS512_E4458: tRNA-Ile [K14227]
* SbBS512_E4123: tRNA-Ile [K14227]
* SbBS512_E3660: tRNA-Leu [K14228]
* SbBS512_E4955: tRNA-Leu [K14228]
* SbBS512_E0459: tRNA-Leu [K14228]
* SbBS512_E4161: tRNA-Leu [K14228]
* SbBS512_E4956: tRNA-Leu [K14228]
* SbBS512_E4958: tRNA-Leu [K14228]
* SbBS512_E4957: tRNA-Leu [K14228]
* SbBS512_E0980: tRNA-Leu [K14228]
* SbBS512_E0583: tRNA-Lys [K14229]
* SbBS512_E0667: tRNA-Lys [K14229]
* SbBS512_E0666: tRNA-Lys [K14229]
* SbBS512_E2783: tRNA-Lys [K14229]
* SbBS512_E0593: tRNA-Lys [K14229]
* SbBS512_E0668: tRNA-Met [K14230]
* SbBS512_E1863: tRNA-Met [K14230]
* SbBS512_E0388: tRNA-Met [K14230]
* SbBS512_E0579: tRNA-Met [K14230]
* SbBS512_E1601: tRNA-Met [K14230]
* SbBS512_E2610: tRNA-Met [K14230]
* SbBS512_E2412: tRNA-Met [K14230]
* SbBS512_E1265: tRNA-Met [K14230]
* SbBS512_E3658: tRNA-Met [K14230]
* SbBS512_E3515: tRNA-Met [K14230]
* SbBS512_E3183: tRNA-Met [K14230]
* SbBS512_E3184: tRNA-Met [K14230]
* SbBS512_E3185: tRNA-Met [K14230]
* SbBS512_E3661: tRNA-Met [K14230]
* SbBS512_E3610: tRNA-Phe [K14231]
* SbBS512_E4952: tRNA-Phe [K14231]
* SbBS512_E4158: tRNA-Pro [K14232]
* SbBS512_E0699: tRNA-Pro [K14232]
* SbBS512_E4160: tRNA-Pro [K14232]
* SbBS512_E3291: tRNA-Ser [K14233]
* SbBS512_E0969: tRNA-Ser [K14233]
* SbBS512_E2775: tRNA-Ser [K14233]
* SbBS512_E2776: tRNA-Ser [K14233]
* SbBS512_E2774: tRNA-Ser [K14233]
* SbBS512_E4696: tRNA-Thr [K14234]
* SbBS512_E4025: tRNA-Thr [K14234]
* SbBS512_E4505: tRNA-Thr [K14234]
* SbBS512_E2036: tRNA-Thr [K14234]
* SbBS512_E0670: tRNA-Thr [K14234]
* SbBS512_E0202: tRNA-Thr [K14234]
* SbBS512_E4323: tRNA-Trp [K14235]
* SbBS512_E1446: tRNA-Tyr [K14236]
* SbBS512_E4663: tRNA-Tyr [K14236]
* SbBS512_E0584: tRNA-Val [K14237]
* SbBS512_E2837: tRNA-Val [K14237]
* SbBS512_E2966: tRNA-Val [K14237]
* SbBS512_E2967: tRNA-Val [K14237]
* SbBS512_E0665: tRNA-Val [K14237]
* SbBS512_E2148: tRNA-Val [K14237]
* SbBS512_E2149: tRNA-Val [K14237]
* SbBS512_E4159: tRNA-Sec [K14238]
